Organism: Brenthis ino. Proteins placed by automatic annotation (unreviewed entries).

Sub-pathway: N-acetyl-alpha-D-glucosamine 1-phosphate from alpha-D-glucosamine 6-phosphate (route I)
Step 1 of 2: glucosamine-phosphate N-acetyltransferase (EC 2.3.1.4). Genes: BINO364_LOCUS13607 (A0A8J9VAV6)
  D-glucosamine 6-phosphate + acetyl-CoA = N-acetyl-D-glucosamine 6-phosphate + CoA + H(+) [RHEA:10292]
Step 2 of 2: phosphoacetylglucosamine mutase (EC 5.4.2.3). Genes: BINO364_LOCUS7309 (A0A8J9UIZ1)
  N-acetyl-alpha-D-glucosamine 1-phosphate = N-acetyl-D-glucosamine 6-phosphate [RHEA:23804]

Sub-pathway: alpha-D-glucosamine 6-phosphate from D-fructose 6-phosphate
Step 1 of 1: glutamine--fructose-6-phosphate transaminase (isomerizing) (EC 2.6.1.16). Genes: BINO364_LOCUS8627 (A0A8J9W049)
  D-fructose 6-phosphate + L-glutamine = D-glucosamine 6-phosphate + L-glutamate [RHEA:13237]

Pathway: UDP-N-acetyl-alpha-D-glucosamine biosynthesis (nucleotide-sugar biosynthesis) in Brenthis ino.
